Organism: Rattus norvegicus (translated from human by orthology)
Evidence: text mining, prediction, high-throughput screens or automatic expansion of pathway diagrams; not curated as such by hand

Text-mined or predicted regulation:
Transcription factors without a cited paper, each regulates transcription of [this gene product]: A0A8I5ZMQ8, Egr1, Fos, Foxa1 [PAZAR, DoRothEA confidence D]

Target: A6KSY1
Identifier: A6KSY1